# Protein translocation > chloroplast > outer envelope TOC translocation system > regulatory factor (Toc12)

Organism: Oropetium thomaeum
Source: MapMan bin assignment (PLAZA 5.0)

Genes assigned to this bin (1):
- Ot_Chr2_g15743

Identifier: 23.1.2.5
Parent bin: Protein translocation > chloroplast > outer envelope TOC translocation system
